CTP biosynthesis via salvage pathway in Ustilago bromivora

Class: Pyrimidine metabolism. Proteins placed by automatic annotation (unreviewed entries).

Sub-pathway: CTP from cytidine
Step 1 of 3: uridine/cytidine kinase (EC 2.7.1.48). Genes: UBRO2_02111 (A0A1K0G295)
  cytidine + ATP = CMP + ADP + H(+) [RHEA:24674]
  uridine + ATP = UMP + ADP + H(+) [RHEA:16825]
